Organism: Tichowtungia aerotolerans. Proteins placed by automatic annotation (unreviewed entries).

Sub-pathway: D-xylulose 5-phosphate from L-arabinose (bacterial route)
Step 2 of 3: ribulokinase (EC 2.7.1.16). Genes: GT409_08115 (A0A6P1M3J9)
  L-ribulose + ATP = L-ribulose 5-phosphate + ADP + H(+) [RHEA:22072]

Pathway: L-arabinose degradation via L-ribulose (carbohydrate degradation) in Tichowtungia aerotolerans.
